RNA biosynthesis > RNA polymerase II-dependent transcription > RNA polymerase-II phosphorylation/dephosphorylation
Coffea canephora, MapMan bin assignment (PLAZA 5.0)

Identifier: 15.3.2
Parent bin: RNA biosynthesis > RNA polymerase II-dependent transcription
Child terms with annotated genes: RNA biosynthesis > RNA polymerase II-dependent transcription > RNA polymerase-II phosphorylation/dephosphorylation > CTDK-I protein kinase complex (2); RNA biosynthesis > RNA polymerase II-dependent transcription > RNA polymerase-II phosphorylation/dephosphorylation > group-I phosphatase (2); RNA biosynthesis > RNA polymerase II-dependent transcription > RNA polymerase-II phosphorylation/dephosphorylation > group-II phosphatase (1); RNA biosynthesis > RNA polymerase II-dependent transcription > RNA polymerase-II phosphorylation/dephosphorylation > group-III phosphatase (2)

RNA biosynthesis > RNA polymerase II-dependent transcription > RNA polymerase-II phosphorylation/dephosphorylation > CTDK-I protein kinase complex (2):
- Cc01_g07380
- Cc07_g15140

RNA biosynthesis > RNA polymerase II-dependent transcription > RNA polymerase-II phosphorylation/dephosphorylation > group-I phosphatase (2):
Cc02_g13040, Cc06_g01480

RNA biosynthesis > RNA polymerase II-dependent transcription > RNA polymerase-II phosphorylation/dephosphorylation > group-II phosphatase (1):
- Cc06_g15150

RNA biosynthesis > RNA polymerase II-dependent transcription > RNA polymerase-II phosphorylation/dephosphorylation > group-III phosphatase (2):
Cc00_g03260, Cc11_g16870
